Coenzyme metabolism > prenylquinone biosynthesis > plastoquinone biosynthesis > homogentisate solanesyltransferase (HST)
Aegilops tauschii, MapMan bin assignment (PLAZA 5.0)

Identifier: 7.8.4.1
Parent bin: Coenzyme metabolism > prenylquinone biosynthesis > plastoquinone biosynthesis

Genes assigned to this bin (1):
- AET1Gv20876000
